L-glutamate degradation IV

Organism: Panicum virgatum
Source: SwitchgrassCyc enzyme list, placed on PMN pathways by enzyme name (computationally predicted pathway/genome database)

Identifier: PWY-4321
Synonyms: GABA shunt; 4-aminobutyrate shunt; γ-aminobutyrate shunt
Pathway class: L-glutamate Degradation
Evidence in the reference record: computational

Summary (from the reference record of this pathway):
4-aminobutanoate (GABA) is the major inhibitory neurotransmitter in the mammalian brain. Recent findings suggest that GABA has a role as a signal molecule in plants as well [PMID 15003233]. In both animals and plants GABA is produced by the cytosolic enzyme glutamate decarboxylase. GABA is degraded to succinate by the enzymes γ-aminobutyrate transaminase and NAD-dependent succinate semialdehyde dehydrogenase. The transamination of (GABA) with 2-oxoglutarate to form succinate semialdehyde was first discovered in mammalian brain [PMID 13044808]. The action of these three enzymes combined defines a short pathway known as the GABA shunt, since it channels glutamate into the the TCA cycle I (prokaryotic) bypassing two steps of that cycle. This eukaryotic pathway starts at the cytosol, where GABA is formed from glutamate. GABA then enters the mytochondrion, where the other two enzymes operate [PMID 15003233]. An alternative route of converting succinic semialdehyde is via the cytosolic enzyme γ-hydroxybutyrate dehydrogenase. The role of the alternative product 4-hydroxybutyrate in plants is unclear. While mammals only have 2-oxoglutarate-dependent GABA-transaminase (see GABA shunt), both 2-oxoglutarate-dependent and pyruvate-dependent GABA-transaminase activities have been detected in crude plant extracts. The physiological roles and significance of this pathway include: 1) Assimilates carbons from glutamate to succinate which then enters the TCA cycle and thus functions as part of the mechanism plants use to maintain the carbon-nitrogen balance; 2) Protects plants from oxidative stress by providing the mitochondrial respiratory chain with NADH and succinate, generated in the succinic semialdehyde dehydrogenase reaction; 3) Glutamate decarboxylase (GAD) is activated by acidic pH, and that the reaction catalyzed by GAD removes protons suggesting the pathway may also regulate the cytosolic pH balance; 4) The intermediate metabolite γ-aminobutyrate (GABA) is speculated to function as a nitrogen storage form, a deterrent of plant pathogen, an osmo-regulator, and a plant signal molecule involved in pollen tube growth. For a comprehensive review see [PMID 15003233].

Reaction steps:
1. L-glutamate + H+ => 4-aminobutanoate + CO2 (EC 4.1.1.15; GLUTDECARBOX-RXN)
   enzyme: glutamate decarboxylase A, encoded by Pavir.9NG128319, Pavir.7KG177700, Pavir.7KG177000, Pavir.6NG249400, Pavir.9KG029355, Pavir.9KG530300, Pavir.6KG298800, Pavir.7NG186604, Pavir.7NG186808, Pavir.9NG845900, Pavir.2NG531003
2. 4-aminobutanoate + 2-oxoglutarate => succinate semialdehyde + L-glutamate (EC 2.6.1.19; GABATRANSAM-RXN)
   enzyme: 4-aminobutyrate aminotransferase, encoded by Pavir.7KG339500, Pavir.6NG096800, Pavir.6KG103700, Pavir.7NG347225, Pavir.7NG402425
3. H+ + NADPH + succinate semialdehyde => NADP+ + 4-hydroxybutanoate (EC 1.1.1; RXN-11002)
   enzyme: succinate semialdehyde reductase (NADPH), encoded by Pavir.6NG011900, Pavir.1NG301100, Pavir.6KG006400, Pavir.1KG298105, Pavir.1KG335600, Pavir.1KG298115
4. 4-aminobutanoate + pyruvate => succinate semialdehyde + L-alanine (EC 2.6.1.96; RXN-6902)
   enzyme: gamma aminobutyrate transaminase, encoded by Pavir.7KG339500, Pavir.6NG096800, Pavir.6KG103700, Pavir.7NG347225, Pavir.7NG402425
   follows step 1
5. succinate semialdehyde + H2O + NAD+ => succinate + NADH + 2 H+ (EC 1.2.1.24; SUCCINATE-SEMIALDEHYDE-DEHYDROGENASE-RXN)
   enzyme: succinate semialdehyde dehydrogenase (NAD+), encoded by Pavir.1NG067900, Pavir.1NG301100, Pavir.1KG076954
   follows step 2

Genes (24): Pavir.9NG128319, Pavir.7KG177700, Pavir.7KG177000, Pavir.6NG249400, Pavir.9KG029355, Pavir.9KG530300, Pavir.6KG298800, Pavir.7NG186604, Pavir.7NG186808, Pavir.9NG845900, Pavir.2NG531003, Pavir.7KG339500, Pavir.6NG096800, Pavir.6KG103700, Pavir.7NG347225, Pavir.7NG402425, Pavir.6NG011900, Pavir.1NG301100, Pavir.6KG006400, Pavir.1KG298105, Pavir.1KG335600, Pavir.1KG298115, Pavir.1NG067900, Pavir.1KG076954
